NAD metabolism in Lachnospiraceae nov ERR2221151
Subsystem of AGORA2 Lachnospiraceae nov ERR2221151, a genome-scale metabolic model of Lachnospiraceae nov ERR2221151, version 2.01. It holds 16 reactions and 12 genes.
Reactions are grouped by the subsystem they have in other AGORA2 strains.

1. L-aspartate oxidase, EC 1.4.3.16
   L-aspartate + H2O + O2 → Hydrogen peroxide + Ammonium + Oxaloacetate  (cytoplasm)
   Genes: ERR2221151.contigs.RAST.CDS.1682

2. L-aspartate oxidase, EC 1.4.3.16
   L-aspartate + Fumarate → H+ + Iminoaspartate + Succinate  (cytoplasm)

3. quinolinate synthase, EC 4.1.99.-
   Dihydroxyacetone phosphate + Iminoaspartate → 2 H2O + phosphate + quinolinate(2-)  (cytoplasm)
   Genes: ERR2221151.contigs.RAST.CDS.1683

4. Nicotinate-Nucleotide Diphosphorylase (Carboxylating), EC 2.4.2.19
   2 H+ + 5-Phospho-alpha-D-ribose 1-diphosphate + quinolinate(2-) → CO2 + Nicotinate D-ribonucleotide + Diphosphate  (cytoplasm)
   Genes: ERR2221151.contigs.RAST.CDS.1681

5. Nicotinate-Nucleotide Adenylyltransferase, EC 2.7.7.1, 2.7.7.18
   ATP + H+ + Nicotinate D-ribonucleotide → Deamino-NAD+ + Diphosphate  (cytoplasm)
   Genes: ERR2221151.contigs.RAST.CDS.2814

6. NAD synthase (nh3), EC 6.3.1.5, 6.3.5.1
   ATP + Deamino-NAD+ + Ammonium → AMP + H+ + NAD+ + Diphosphate  (cytoplasm)
   Genes: ERR2221151.contigs.RAST.CDS.4717

7. NAD Synthase (Glutamine-Hydrolysing), EC 6.3.5.1
   ATP + Deamino-NAD+ + L-glutamine + H2O → AMP + L-glutamate + H+ + NAD+ + Diphosphate  (cytoplasm)
   Genes: ERR2221151.contigs.RAST.CDS.4717

8. Nicotinate-nucleotide dimethylbenzimidazole phosphoribosyltransferase, EC 2.4.2.21
   5,6-Dimethylbenzimidazole + Nicotinate D-ribonucleotide → N1-(5-Phospho-alpha-D-ribosyl)-5,6-dimethylbenzimidazole + H+ + Nicotinate  (cytoplasm)
   Genes: ERR2221151.contigs.RAST.CDS.5381

9. NAPRTase, EC 2.4.2.11
   H+ + Nicotinate + 5-Phospho-alpha-D-ribose 1-diphosphate → Nicotinate D-ribonucleotide + Diphosphate  (cytoplasm)
   Genes: ERR2221151.contigs.RAST.CDS.5418

10. Nicotinate D-Ribonucleotide Phosphohydrolase, EC 3.1.3.-, 3.1.3.5
   H2O + Nicotinate D-ribonucleotide → Nicotinate D-ribonucleoside + phosphate  (cytoplasm)
   Genes: ERR2221151.contigs.RAST.CDS.1649

11. nucleotide phosphatase, EC 2.4.2.1
   H+ + Nicotinate + alpha-D-Ribose 1-phosphate ⇌ Nicotinate D-ribonucleoside + phosphate  (cytoplasm)
   Genes: ERR2221151.contigs.RAST.CDS.1239 or ERR2221151.contigs.RAST.CDS.4496

12. L-aspartate oxidase, EC 1.4.3.16
   L-aspartate + O2 → Hydrogen peroxide + H+ + Iminoaspartate  (cytoplasm)
   Genes: ERR2221151.contigs.RAST.CDS.1682

13. NAD Kinase, EC 2.7.1.23
   ATP + NAD+ → ADP + H+ + NADP+  (cytoplasm)
   Genes: ERR2221151.contigs.RAST.CDS.4694

14. NAD kinase (dTTP), EC 2.7.1.23
   dTTP + NAD+ → dTDP + H+ + NADP+  (cytoplasm)
   Genes: ERR2221151.contigs.RAST.CDS.4694

15. Purine-Nucleoside Phosphorylase, EC 2.4.2.-, 2.4.2.1
   phosphate + N-Ribosylnicotinamide ⇌ H+ + Nicotinamide + alpha-D-Ribose 1-phosphate  (cytoplasm)
   Genes: ERR2221151.contigs.RAST.CDS.4496 or ERR2221151.contigs.RAST.CDS.1239

16. nicotinamidase, EC 3.5.1.19
   H2O + Nicotinamide → Nicotinate + Ammonium  (cytoplasm)
   Genes: ERR2221151.contigs.RAST.CDS.3459